Amino Acid Metabolism in Agrobacterium vitis S4
Subsystem of EMBL GEMs Agrobacterium vitis S4, a genome-scale metabolic model of Agrobacterium vitis S4. It holds 4 reactions and 5 genes.
The model file names no subsystems; reactions are grouped by the subsystem or pathway that their identifiers have in BiGG, VMH, KEGG or MetaCyc, so a group may be only a fragment of its pathway.

- L-Alanine + H2O + NAD+ → H+ + NADH + Ammonium + Pyruvate in the cytosol. L-alanine dehydrogenase (EC 1.4.1.1), encoded by WP_071208492.1.
- L-Aspartate 4-semialdehyde + H+ + NADPH + Putrescine → H2O + NADP+ + Carboxyspermidine in the cytosol. Carboxyspermidine dehydrogenase (EC 1.5.1.43), encoded by WP_012654138.1.
- H+ + Carboxyspermidine → CO2 + Spermidine in the cytosol. Carboxynorspermidine decarboxylase (EC 4.1.1.96), encoded by WP_012654137.1.
- N2-Acetyl-L-ornithine + L-Glutamate ⇌ N-Acetyl-L-glutamate + Ornithine in the cytosol. Ornithine transacetylase (EC 2.3.1.35), encoded by WP_015917285.1 or WP_015917586.1.

Genes: WP_071208492.1, WP_012654137.1, WP_012654138.1, WP_015917285.1, WP_015917586.1